Histidine metabolism - Subtercola endophyticus
KEGG pathway suba00340
Organism: Subtercola endophyticus (Prokaryotes > Bacteria > Actinomycetota > Subtercola)
Projected from a reference pathway through KEGG orthologs, so not all of it need apply to this organism.
Class: Metabolism > Amino acid metabolism

Histidine biosynthesis, PRPP => histidine (module M00026, complete in this genome):
Step 1: 5-Phospho-alpha-D-ribose 1-diphosphate <=> 1-(5-Phospho-D-ribosyl)-ATP. 1-(5-Phospho-D-ribosyl)-ATP + Diphosphate <=> ATP + 5-Phospho-alpha-D-ribose 1-diphosphate (R01071, EC 2.4.2.17). Catalysed by ATP phosphoribosyltransferase: hisG (LQ955_06025).
Step 2: 1-(5-Phospho-D-ribosyl)-ATP => Phosphoribosyl-AMP. 1-(5-Phospho-D-ribosyl)-ATP + H2O <=> Phosphoribosyl-AMP + Diphosphate (R04035, EC 3.6.1.31). Catalysed by phosphoribosyl-ATP pyrophosphohydrolase: LQ955_06020.
Step 3: Phosphoribosyl-AMP => 5-(5-Phospho-D-ribosylaminoformimino)-1-(5-phosphoribosyl)-imidazole-4-carboxamide. Phosphoribosyl-AMP + H2O <=> 5-(5-Phospho-D-ribosylaminoformimino)-1-(5-phosphoribosyl)-imidazole-4-carboxamide (R04037, EC 3.5.4.19). Catalysed by phosphoribosyl-AMP cyclohydrolase: hisI (LQ955_06035).
Step 4: 5-(5-Phospho-D-ribosylaminoformimino)-1-(5-phosphoribosyl)-imidazole-4-carboxamide <=> N-(5'-Phospho-D-1'-ribulosylformimino)-5-amino-1-(5''-phospho-D-ribosyl)-4-imidazolecarboxamide (R04640, EC 5.3.1.16). Catalysed by phosphoribosyl isomerase A: priA (LQ955_08275).
Step 5: N-(5'-Phospho-D-1'-ribulosylformimino)-5-amino-1-(5''-phospho-D-ribosyl)-4-imidazolecarboxamide => D-erythro-1-(Imidazol-4-yl)glycerol 3-phosphate. N-(5'-Phospho-D-1'-ribulosylformimino)-5-amino-1-(5''-phospho-D-ribosyl)-4-imidazolecarboxamide + L-Glutamine <=> D-erythro-1-(Imidazol-4-yl)glycerol 3-phosphate + 1-(5'-Phosphoribosyl)-5-amino-4-imidazolecarboxamide + L-Glutamate (R04558, EC 4.3.2.10). Catalysed by imidazole glycerol-phosphate synthase subunit HisF: hisF (LQ955_06030); imidazole glycerol-phosphate synthase subunit HisH: hisH (LQ955_08280).
Step 6: D-erythro-1-(Imidazol-4-yl)glycerol 3-phosphate => 3-(Imidazol-4-yl)-2-oxopropyl phosphate. D-erythro-1-(Imidazol-4-yl)glycerol 3-phosphate <=> 3-(Imidazol-4-yl)-2-oxopropyl phosphate + H2O (R03457, EC 4.2.1.19). Catalysed by imidazoleglycerol-phosphate dehydratase: hisB (LQ955_08285).
Step 7: 3-(Imidazol-4-yl)-2-oxopropyl phosphate <=> L-Histidinol phosphate. L-Histidinol phosphate + 2-Oxoglutarate <=> 3-(Imidazol-4-yl)-2-oxopropyl phosphate + L-Glutamate (R03243, EC 2.6.1.9). Catalysed by histidinol-phosphate aminotransferase: LQ955_08290, LQ955_16015.
Step 8: L-Histidinol phosphate => L-Histidinol. L-Histidinol phosphate + H2O <=> L-Histidinol + Orthophosphate (R03013, EC 3.1.3.15). Catalysed by histidinol-phosphatase: LQ955_04250.
Step 9: L-Histidinol => L-Histidinal. L-Histidinol + NAD+ <=> L-Histidinal + NADH + H+ (R03012, EC 1.1.1.23). Catalysed by histidinol dehydrogenase: hisD (LQ955_06900).
Step 10: L-Histidinal => L-Histidine. L-Histidinal + H2O + NAD+ <=> L-Histidine + NADH + H+ (R01163, EC 1.1.1.23). Catalysed by histidinol dehydrogenase: hisD.

Histidine degradation, histidine => N-formiminoglutamate => glutamate (module M00045, partly present):
Step 1: L-Histidine => Urocanate. L-Histidine <=> Urocanate + Ammonia (R01168, EC 4.3.1.3). Catalysed by histidine ammonia-lyase: hutH (LQ955_01070).
Step 2: Urocanate => 4-Imidazolone-5-propanoate. 4-Imidazolone-5-propanoate <=> Urocanate + H2O (R02914, EC 4.2.1.49). Catalysed by urocanate hydratase: LQ955_01075.
Step 3: 4-Imidazolone-5-propanoate => N-Formimino-L-glutamate. 4-Imidazolone-5-propanoate + H2O <=> N-Formimino-L-glutamate (R02288, EC 3.5.2.7). Catalysed by imidazolonepropionase: hutI (LQ955_01090).
Step 4: N-Formimino-L-glutamate => N-Formyl-L-glutamate. Reaction R02286. No gene is listed for this step.
Step 5: N-Formyl-L-glutamate => L-Glutamate. Reaction R00525. No gene is listed for this step.

Further reactions:
- Imidazole-4-acetaldehyde => Imidazole-4-acetate. Imidazole-4-acetaldehyde + NAD+ + H2O <=> Imidazole-4-acetate + NADH + H+ (R04065, EC 1.2.1.3). Catalysed by aldehyde dehydrogenase (NAD+): LQ955_04825, LQ955_04965, LQ955_13970, LQ955_13975, LQ955_17050, LQ955_17470.

Modules complete in this genome:
- Histidine biosynthesis, PRPP => histidine (M00026)
